Carbon fixation in photosynthetic organisms - Anoxybacillus ayderensis
KEGG pathway aayd00710
Organism: Anoxybacillus ayderensis (Prokaryotes > Bacteria > Bacilli > Anoxybacillus)
Projected from a reference pathway through KEGG orthologs, so not all of it need apply to this organism.
Only part of this genome's gene assignments is listed here.
Class: Metabolism > Energy metabolism

Reductive pentose phosphate cycle (Calvin cycle) (module M00165, partly present):
(1) CO2 + D-Ribulose 1,5-bisphosphate => 3-Phospho-D-glycerate. Reaction R00024.
(2) 3-Phospho-D-glycerate => 3-Phospho-D-glyceroyl phosphate. ATP + 3-Phospho-D-glycerate <=> ADP + 3-Phospho-D-glyceroyl phosphate (R01512, EC 2.7.2.3). Catalysed by phosphoglycerate kinase: pgk (B379_08690).
(3) 3-Phospho-D-glyceroyl phosphate => D-Glyceraldehyde 3-phosphate. D-Glyceraldehyde 3-phosphate + Orthophosphate + NAD+ <=> 3-Phospho-D-glyceroyl phosphate + NADH + H+ (R01061, EC 1.2.1.12, 1.2.1.59). Catalysed by glyceraldehyde 3-phosphate dehydrogenase (phosphorylating): gap (B379_08685); glyceraldehyde-3-phosphate dehydrogenase (NAD(P)+) (phosphorylating): B379_10420. Alternatively: D-Glyceraldehyde 3-phosphate + Orthophosphate + NADP+ <=> 3-Phospho-D-glyceroyl phosphate + NADPH + H+ (R01063, EC 1.2.1.59). Catalysed by glyceraldehyde-3-phosphate dehydrogenase (NAD(P)+) (phosphorylating): B379_10420.
(4) D-Glyceraldehyde 3-phosphate <=> Glycerone phosphate (R01015, EC 5.3.1.1). Catalysed by triosephosphate isomerase (TIM): B379_08695.
(5) D-Glyceraldehyde 3-phosphate + Glycerone phosphate => D-Fructose 1,6-bisphosphate. D-Fructose 1,6-bisphosphate <=> Glycerone phosphate + D-Glyceraldehyde 3-phosphate (R01068, EC 4.1.2.13). Catalysed by fructose-bisphosphate aldolase, class II: fba (B379_07510).
(6) D-Fructose 1,6-bisphosphate => D-Fructose 6-phosphate. D-Fructose 1,6-bisphosphate + H2O <=> D-Fructose 6-phosphate + Orthophosphate (R00762, EC 3.1.3.11). Catalysed by fructose-1,6-bisphosphatase II: glpX (B379_07525).
(7) D-Fructose 6-phosphate + D-Glyceraldehyde 3-phosphate <=> D-Erythrose 4-phosphate + D-Xylulose 5-phosphate (R01067, EC 2.2.1.1). Catalysed by transketolase: tkt (B379_15450).
(8) D-Erythrose 4-phosphate + Glycerone phosphate => Sedoheptulose 1,7-bisphosphate. Sedoheptulose 1,7-bisphosphate <=> Glycerone phosphate + D-Erythrose 4-phosphate (R01829, EC 4.1.2.13). Catalysed by fructose-bisphosphate aldolase, class II: fba.
(9) From the product of step 7: D-Erythrose 4-phosphate + D-Fructose 6-phosphate => Sedoheptulose 7-phosphate + D-Glyceraldehyde 3-phosphate. Sedoheptulose 7-phosphate + D-Glyceraldehyde 3-phosphate <=> D-Erythrose 4-phosphate + D-Fructose 6-phosphate (R08575, EC 2.2.1.2). Catalysed by transaldolase: fsa (B379_07515).
(10) From the product of step 8: Sedoheptulose 1,7-bisphosphate => Sedoheptulose 7-phosphate. Reaction R01845.
(11) Sedoheptulose 7-phosphate + D-Glyceraldehyde 3-phosphate <=> D-Ribose 5-phosphate + D-Xylulose 5-phosphate (R01641, EC 2.2.1.1). Catalysed by transketolase: tkt.
(12) D-Ribose 5-phosphate <=> D-Ribulose 5-phosphate (R01056, EC 5.3.1.6). Catalysed by ribose 5-phosphate isomerase B: rpiB (B379_07580).
(13) From the product of step 11: D-Xylulose 5-phosphate => D-Ribulose 5-phosphate. D-Ribulose 5-phosphate <=> D-Xylulose 5-phosphate (R01529, EC 5.1.3.1). Catalysed by ribulose-phosphate 3-epimerase: B379_01370.
(14) D-Ribulose 5-phosphate => D-Ribulose 1,5-bisphosphate. Reaction R01523.

Further reactions:
* Oxaloacetate => (S)-Malate. (S)-Malate + NAD+ <=> Oxaloacetate + NADH + H+ (R00342, EC 1.1.1.37). Catalysed by malate dehydrogenase: mdh (B379_10380).
* Oxaloacetate => Phosphoenolpyruvate. ATP + Oxaloacetate <=> ADP + Phosphoenolpyruvate + CO2 (R00341, EC 4.1.1.49). Catalysed by phosphoenolpyruvate carboxykinase (ATP): pckA (B379_09875).
